MapMan bin: Amino acid metabolism > biosynthesis > glutamate family > glutamate-derived amino acids > arginine
Species: Galdieria sulphuraria
Database: MapMan bin assignment (Mercator4 X4, Ensembl Plants 39)
Identifier: 4.1.1.1.2
Parent bin: Amino acid metabolism > biosynthesis > glutamate family > glutamate-derived amino acids
Child terms with annotated genes: Amino acid metabolism > biosynthesis > glutamate family > glutamate-derived amino acids > arginine > carbamoyl phosphate synthetase dimer (3); Amino acid metabolism > biosynthesis > glutamate family > glutamate-derived amino acids > arginine > ornithine carbamoyltransferase (1); Amino acid metabolism > biosynthesis > glutamate family > glutamate-derived amino acids > arginine > argininosuccinate synthetase (1); Amino acid metabolism > biosynthesis > glutamate family > glutamate-derived amino acids > arginine > argininosuccinate lyase (1)

Amino acid metabolism > biosynthesis > glutamate family > glutamate-derived amino acids > arginine > carbamoyl phosphate synthetase dimer (3):
Gasu_13380, Gasu_39960, Gasu_42540

Amino acid metabolism > biosynthesis > glutamate family > glutamate-derived amino acids > arginine > ornithine carbamoyltransferase (1):
Gasu_00120

Amino acid metabolism > biosynthesis > glutamate family > glutamate-derived amino acids > arginine > argininosuccinate synthetase (1):
Gasu_30780

Amino acid metabolism > biosynthesis > glutamate family > glutamate-derived amino acids > arginine > argininosuccinate lyase (1):
Gasu_05180
